A KEGG organism pathway
Organism: Styela clava (leathery sea squirt) (Eukaryotes > Animals > other Chordates > Tunicates)
Projected from a reference pathway through KEGG orthologs, so not all of it need apply to this organism.

[Reactions]
- Morphine (BAN) => Morphine-3-glucuronide. Morphine + UDP-glucuronate <=> Morphine-3-glucuronide + UDP (R08262, EC 2.4.1.17). Catalysed by glucuronosyltransferase: 120327972.
- Morphine (BAN) => Morphine-6-glucuronide. Morphine + UDP-glucuronate <=> Morphine-6-glucuronide + UDP (R08263, EC 2.4.1.17). Catalysed by glucuronosyltransferase: 120327972.
- Codeine (USP) => Codeine-6-glucuronide. UDP-glucuronate + Codeine <=> UDP + Codeine-6-glucuronide (R08261, EC 2.4.1.17). Catalysed by glucuronosyltransferase: 120327972.
- Tamoxifen (INN) => Tamoxifen N-oxide. Tamoxifen + Oxygen + NADPH + H+ <=> Tamoxifen N-oxide + NADP+ + H2O (R08266, EC 1.14.13.8). Catalysed by dimethylaniline monooxygenase (N-oxide forming) / hypotaurine monooxygenase: 120333061, 120333420, 120338023, 120341524, 120344693, 120344694, 120345109, 120345149.
- Aldophosphamide => 4-Glutathionyl cyclophosphamide. Aldophosphamide + Glutathione <=> 4-Glutathionyl cyclophosphamide + H2O (R08280, EC 2.5.1.18). Catalysed by glutathione S-transferase: 120326005, 120328055, 120329556, 120329830, 120332505, 120332562, 120332578, 120332655, 120332740, 120332776, 120332806, 120332883, 120332884, 120332887, 120332909, 120333066, 120333067, 120333069, 120333098, 120333102, 120333103, 120333133, 120333201, 120333235, 120333236, 120334143, 120336821, 120336831, 120336832, 120336834, 120336835, 120336836, 120336837, 120337489, 120337668, 120337677, 120337709, 120337852, 120337997, 120338048, 120338387, 120339806, 120343237, 120344569, 120347351, 120347446, 120347905, 120347906, 120348049, 120348302, 120348612; prostaglandin-H2 D-isomerase / glutathione transferase: 120328076, 120332577, 120332881, 120333329, 120337941, 120343575, 120347074, 120347075, 120347076, 120347403, 120348555, 120348657; glutathione S-transferase kappa 1: 120330727, 120332535, 120332536.
- Aldophosphamide => Alcophosphamide. Aldophosphamide + NADH + H+ <=> Alcophosphamide + NAD+ (R08281, EC 1.1.1.1). Catalysed by S-(hydroxymethyl)glutathione dehydrogenase / alcohol dehydrogenase: 120327724; alcohol dehydrogenase, propanol-preferring: 120331901, 120331948.
- Aldophosphamide => Carboxyphosphamide. Aldophosphamide + NAD+ + H2O <=> Carboxyphosphamide + NADH + H+ (R08282, EC 1.2.1.5). Catalysed by aldehyde dehydrogenase (NAD(P)+): 120326718.
- Aldophosphamide => Carboxyphosphamide. Aldophosphamide + NADP+ + H2O <=> Carboxyphosphamide + NADPH + H+ (R08283, EC 1.2.1.5). Catalysed by aldehyde dehydrogenase (NAD(P)+): 120326718.
- 2-Phenyl-1,3-propanediol monocarbamate => 3-Carbamoyl-2-phenylpropionaldehyde. 2-Phenyl-1,3-propanediol monocarbamate + NAD+ <=> 3-Carbamoyl-2-phenylpropionaldehyde + NADH + H+ (R08306, EC 1.1.1.1). Catalysed by S-(hydroxymethyl)glutathione dehydrogenase / alcohol dehydrogenase: 120327724; alcohol dehydrogenase, propanol-preferring: 120331901, 120331948.
- 3-Carbamoyl-2-phenylpropionaldehyde => 3-Carbamoyl-2-phenylpropionic acid. 3-Carbamoyl-2-phenylpropionaldehyde + NAD+ + H2O <=> 3-Carbamoyl-2-phenylpropionic acid + NADH + H+ (R08307, EC 1.2.1.5). Catalysed by aldehyde dehydrogenase (NAD(P)+): 120326718.
- 4-Hydroxy-5-phenyltetrahydro-1,3-oxazin-2-one => 5-Phenyl-1,3-oxazinane-2,4-dione. 4-Hydroxy-5-phenyltetrahydro-1,3-oxazin-2-one + NAD+ <=> 5-Phenyl-1,3-oxazinane-2,4-dione + NADH + H+ (R08310, EC 1.1.1.1). Catalysed by S-(hydroxymethyl)glutathione dehydrogenase / alcohol dehydrogenase: 120327724; alcohol dehydrogenase, propanol-preferring: 120331901, 120331948.
- Didemethylcitalopram => Citalopram aldehyde. Didemethylcitalopram + H2O + Oxygen <=> Citalopram aldehyde + Ammonia + Hydrogen peroxide (R08348, EC 1.4.3.4). Catalysed by monoamine oxidase: 120328581.
- Demethylcitalopram => Citalopram aldehyde. Demethylcitalopram + Oxygen + H2O <=> Citalopram aldehyde + Methylamine + Hydrogen peroxide (R08347, EC 1.4.3.4). Catalysed by monoamine oxidase: 120328581.
- Citalopram (USP/INN) => Citalopram aldehyde. Citalopram + Oxygen + H2O <=> Citalopram aldehyde + Dimethylamine + Hydrogen peroxide (R08346, EC 1.4.3.4). Catalysed by monoamine oxidase: 120328581.

The pathway described above: Drug metabolism - cytochrome P450 - Styela clava (leathery sea squirt)
KEGG pathway sclv00982
Class: Metabolism > Xenobiotics biodegradation and metabolism
